EMBL GEMs Actinomadura rubrobrunea NBRC 15275: PHAs Metabolism
Organism: Actinomadura rubrobrunea NBRC 15275
6 reactions and 1 gene.
The model file names no subsystems; reactions are grouped by the subsystem or pathway that their identifiers have in BiGG, VMH, KEGG or MetaCyc, so a group may be only a fragment of its pathway.

- (R)-3-Hydroxydodecanoyl-[acyl-carrier protein] + Coenzyme A <-> Acyl carrier protein + (R)-3-Hydroxydodecanoyl-CoA in the cytosol. 3 Hydroxyacyl ACPCoA Transacylase, no gene assigned.
- (R)-3-Hydroxytetradecanoyl-[acyl-carrier protein] + Coenzyme A <-> Acyl carrier protein + (R)-3-hydroxytetradecanoyl-coa in the cytosol. 3 Hydroxyacyl ACPCoA Transacylase, no gene assigned.
- (R)-3-Hydroxyoctanoyl-[acyl-carrier protein] + Coenzyme A <-> Acyl carrier protein + (R)-Hydroxyoctanoyl-CoA in the cytosol. 3 Hydroxyacyl ACPCoA Transacylase, no gene assigned.
- 3-Oxooctanoyl-CoA + H+ + Nicotinamide adenine dinucleotide phosphate - reduced <-> Nicotinamide adenine dinucleotide phosphate + (R)-Hydroxyoctanoyl-CoA in the cytosol. 3R  3 Hydroxyacyl CoANADP oxidoreductase (EC 1.1.1.36), encoded by WP_067917035.1.
- 3-Oxotetradecanoyl-CoA + H+ + Nicotinamide adenine dinucleotide phosphate - reduced <-> Nicotinamide adenine dinucleotide phosphate + (R)-3-hydroxytetradecanoyl-coa in the cytosol. 3R  3 Hydroxyacyl CoANADP oxidoreductase (EC 1.1.1.36), encoded by WP_067917035.1.
- 3-Oxododecanoyl-CoA + H+ + Nicotinamide adenine dinucleotide phosphate - reduced <-> Nicotinamide adenine dinucleotide phosphate + (R)-3-Hydroxydodecanoyl-CoA in the cytosol. R  Hydroxyacyl CoANADP oxidoreductase, encoded by WP_067917035.1.